Glycerolipid metabolism in Kluyveromyces marxianus (part 5 of 5)
Subsystem of ecModel_batch_curated (Yeast-Species-GEMs, ec_Kluyveromyces_marxianus_GEM), a genome-scale metabolic model of Kluyveromyces marxianus. It holds 572 reactions and 29 genes.

- 1.7738e-06 prot_W0T3Z8 [cytoplasm] + pmet_r_3281 [lipid particle] -> H+ [lipid particle] + palmitoleate [lipid particle] + diglyceride (1-16:0, 2-18:1) [lipid particle]. TAG lipase (1-16:0, 2-18:1, 3-16:1), lipid particle (No3), encoded by TGL3.
- 1.7738e-06 prot_W0T7F0 [cytoplasm] + pmet_r_3280 [lipid particle] -> H+ [lipid particle] + palmitate [lipid particle] + diglyceride (1-16:0, 2-18:1) [lipid particle]. TAG lipase (1-16:0, 2-18:1, 3-16:0), lipid particle (No2), encoded by TGL4.
- 1.7738e-06 prot_W0T3Z8 [cytoplasm] + pmet_r_3280 [lipid particle] -> H+ [lipid particle] + palmitate [lipid particle] + diglyceride (1-16:0, 2-18:1) [lipid particle]. TAG lipase (1-16:0, 2-18:1, 3-16:0), lipid particle (No3), encoded by TGL3.
- palmitoyl-CoA + diglyceride (1-16:1, 2-16:1) -> CoA + triglyceride (1-16:1, 2-16:1, 3-16:0) in the lipid particle. diacylglycerol acyltransferase (1-16:1, 2-16:1, 3-16:0), lipid particle (EC 2.3.1.20, 2.3.1.22), encoded by DGA1.
- triglyceride (1-16:1, 2-16:1, 3-16:0) + H2O -> pmet_r_3268 in the lipid particle. TAG lipase (1-16:1, 2-16:1, 3-16:0), lipid particle (arm), encoded by LDH1 or TGL4 or TGL3 or TGL5.
- 1.7738e-06 prot_W0T5P9 [cytoplasm] + pmet_r_3268 [lipid particle] -> H+ [lipid particle] + palmitate [lipid particle] + diglyceride (1-16:1, 2-16:1) [lipid particle]. TAG lipase (1-16:1, 2-16:1, 3-16:0), lipid particle (No1), encoded by LDH1.
- palmitoleoyl-CoA(4-) + diglyceride (1-16:1, 2-16:1) -> CoA + triglyceride (1-16:1, 2-16:1, 3-16:1) in the lipid particle. diacylglycerol acyltransferase (1-16:1, 2-16:1, 3-16:1), lipid particle (EC 2.3.1.20, 2.3.1.22), encoded by DGA1.
- triglyceride (1-16:1, 2-16:1, 3-16:1) + H2O -> pmet_r_3269 in the lipid particle. TAG lipase (1-16:1, 2-16:1, 3-16:1), lipid particle (arm), encoded by LDH1 or TGL4 or TGL3 or TGL5.
- 1.7738e-06 prot_W0T5P9 [cytoplasm] + pmet_r_3269 [lipid particle] -> H+ [lipid particle] + palmitoleate [lipid particle] + diglyceride (1-16:1, 2-16:1) [lipid particle]. TAG lipase (1-16:1, 2-16:1, 3-16:1), lipid particle (No1), encoded by LDH1.
- stearoyl-CoA + diglyceride (1-16:1, 2-16:1) -> CoA + triglyceride (1-16:1, 2-16:1, 3-18:0) in the lipid particle. diacylglycerol acyltransferase (1-16:1, 2-16:1, 3-18:0), lipid particle (EC 2.3.1.20, 2.3.1.22), encoded by DGA1.
- triglyceride (1-16:1, 2-16:1, 3-18:0) + H2O -> pmet_r_3270 in the lipid particle. TAG lipase (1-16:1, 2-16:1, 3-18:0), lipid particle (arm), encoded by LDH1 or TGL4 or TGL3 or TGL5.
- 1.7738e-06 prot_W0T5P9 [cytoplasm] + pmet_r_3270 [lipid particle] -> H+ [lipid particle] + stearate [lipid particle] + diglyceride (1-16:1, 2-16:1) [lipid particle]. TAG lipase (1-16:1, 2-16:1, 3-18:0), lipid particle (No1), encoded by LDH1.
- oleoyl-CoA + diglyceride (1-16:1, 2-16:1) -> CoA + triglyceride (1-16:1, 2-16:1, 3-18:1) in the lipid particle. diacylglycerol acyltransferase (1-16:1, 2-16:1, 3-18:1), lipid particle (EC 2.3.1.20, 2.3.1.22), encoded by DGA1.
- triglyceride (1-16:1, 2-16:1, 3-18:1) + H2O -> pmet_r_3271 in the lipid particle. TAG lipase (1-16:1, 2-16:1, 3-18:1), lipid particle (arm), encoded by LDH1 or TGL4 or TGL3 or TGL5.
- 1.7738e-06 prot_W0T5P9 [cytoplasm] + pmet_r_3271 [lipid particle] -> H+ [lipid particle] + oleate [lipid particle] + diglyceride (1-16:1, 2-16:1) [lipid particle]. TAG lipase (1-16:1, 2-16:1, 3-18:1), lipid particle (No1), encoded by LDH1.
- diglyceride (1-16:1, 2-16:1) + H2O -> H+ + palmitoleate + 1-monoglyceride (16:1) in the lipid particle. DAG lipase (1-16:1, 2-16:1), lipid particle (EC 3.1.1.3), encoded by ATG15 or TGL3.
- H2O + 1-monoglyceride (16:1) -> H+ + palmitoleate + glycerol in the lipid particle. MAG lipase (1-16:1), lipid particle (EC 3.1.1.23), encoded by YJU3.
- 1.7738e-06 prot_W0T7F0 [cytoplasm] + pmet_r_3271 [lipid particle] -> H+ [lipid particle] + oleate [lipid particle] + diglyceride (1-16:1, 2-16:1) [lipid particle]. TAG lipase (1-16:1, 2-16:1, 3-18:1), lipid particle (No2), encoded by TGL4.
- 1.7738e-06 prot_W0T3Z8 [cytoplasm] + pmet_r_3271 [lipid particle] -> H+ [lipid particle] + oleate [lipid particle] + diglyceride (1-16:1, 2-16:1) [lipid particle]. TAG lipase (1-16:1, 2-16:1, 3-18:1), lipid particle (No3), encoded by TGL3.
- 1.7738e-06 prot_W0T7F0 [cytoplasm] + pmet_r_3270 [lipid particle] -> H+ [lipid particle] + stearate [lipid particle] + diglyceride (1-16:1, 2-16:1) [lipid particle]. TAG lipase (1-16:1, 2-16:1, 3-18:0), lipid particle (No2), encoded by TGL4.
- 1.7738e-06 prot_W0T3Z8 [cytoplasm] + pmet_r_3270 [lipid particle] -> H+ [lipid particle] + stearate [lipid particle] + diglyceride (1-16:1, 2-16:1) [lipid particle]. TAG lipase (1-16:1, 2-16:1, 3-18:0), lipid particle (No3), encoded by TGL3.
- 1.7738e-06 prot_W0T7F0 [cytoplasm] + pmet_r_3269 [lipid particle] -> H+ [lipid particle] + palmitoleate [lipid particle] + diglyceride (1-16:1, 2-16:1) [lipid particle]. TAG lipase (1-16:1, 2-16:1, 3-16:1), lipid particle (No2), encoded by TGL4.
- 1.7738e-06 prot_W0T3Z8 [cytoplasm] + pmet_r_3269 [lipid particle] -> H+ [lipid particle] + palmitoleate [lipid particle] + diglyceride (1-16:1, 2-16:1) [lipid particle]. TAG lipase (1-16:1, 2-16:1, 3-16:1), lipid particle (No3), encoded by TGL3.
- 1.7738e-06 prot_W0T7F0 [cytoplasm] + pmet_r_3268 [lipid particle] -> H+ [lipid particle] + palmitate [lipid particle] + diglyceride (1-16:1, 2-16:1) [lipid particle]. TAG lipase (1-16:1, 2-16:1, 3-16:0), lipid particle (No2), encoded by TGL4.
- 1.7738e-06 prot_W0T3Z8 [cytoplasm] + pmet_r_3268 [lipid particle] -> H+ [lipid particle] + palmitate [lipid particle] + diglyceride (1-16:1, 2-16:1) [lipid particle]. TAG lipase (1-16:1, 2-16:1, 3-16:0), lipid particle (No3), encoded by TGL3.
- palmitoyl-CoA + diglyceride (1-16:1, 2-18:1) -> CoA + triglyceride (1-16:1, 2-18:1, 3-16:0) in the lipid particle. diacylglycerol acyltransferase (1-16:1, 2-18:1, 3-16:0), lipid particle (EC 2.3.1.20, 2.3.1.22), encoded by DGA1.
- triglyceride (1-16:1, 2-18:1, 3-16:0) + H2O -> pmet_r_3284 in the lipid particle. TAG lipase (1-16:1, 2-18:1, 3-16:0), lipid particle (arm), encoded by LDH1 or TGL4 or TGL3 or TGL5.
- 1.7738e-06 prot_W0T5P9 [cytoplasm] + pmet_r_3284 [lipid particle] -> H+ [lipid particle] + palmitate [lipid particle] + diglyceride (1-16:1, 2-18:1) [lipid particle]. TAG lipase (1-16:1, 2-18:1, 3-16:0), lipid particle (No1), encoded by LDH1.
- palmitoleoyl-CoA(4-) + diglyceride (1-16:1, 2-18:1) -> CoA + triglyceride (1-16:1, 2-18:1, 3-16:1) in the lipid particle. diacylglycerol acyltransferase (1-16:1, 2-18:1, 3-16:1), lipid particle (EC 2.3.1.20, 2.3.1.22), encoded by DGA1.
- triglyceride (1-16:1, 2-18:1, 3-16:1) + H2O -> pmet_r_3285 in the lipid particle. TAG lipase (1-16:1, 2-18:1, 3-16:1), lipid particle (arm), encoded by LDH1 or TGL4 or TGL3 or TGL5.
- 1.7738e-06 prot_W0T5P9 [cytoplasm] + pmet_r_3285 [lipid particle] -> H+ [lipid particle] + palmitoleate [lipid particle] + diglyceride (1-16:1, 2-18:1) [lipid particle]. TAG lipase (1-16:1, 2-18:1, 3-16:1), lipid particle (No1), encoded by LDH1.
- stearoyl-CoA + diglyceride (1-16:1, 2-18:1) -> CoA + triglyceride (1-16:1, 2-18:1, 3-18:0) in the lipid particle. diacylglycerol acyltransferase (1-16:1, 2-18:1, 3-18:0), lipid particle (EC 2.3.1.20, 2.3.1.22), encoded by DGA1.
- triglyceride (1-16:1, 2-18:1, 3-18:0) + H2O -> pmet_r_3286 in the lipid particle. TAG lipase (1-16:1, 2-18:1, 3-18:0), lipid particle (arm), encoded by LDH1 or TGL4 or TGL3 or TGL5.
- 1.7738e-06 prot_W0T5P9 [cytoplasm] + pmet_r_3286 [lipid particle] -> H+ [lipid particle] + stearate [lipid particle] + diglyceride (1-16:1, 2-18:1) [lipid particle]. TAG lipase (1-16:1, 2-18:1, 3-18:0), lipid particle (No1), encoded by LDH1.
- oleoyl-CoA + diglyceride (1-16:1, 2-18:1) -> CoA + triglyceride (1-16:1, 2-18:1, 3-18:1) in the lipid particle. diacylglycerol acyltransferase (1-16:1, 2-18:1, 3-18:1), lipid particle (EC 2.3.1.20, 2.3.1.22), encoded by DGA1.
- triglyceride (1-16:1, 2-18:1, 3-18:1) + H2O -> pmet_r_3287 in the lipid particle. TAG lipase (1-16:1, 2-18:1, 3-18:1), lipid particle (arm), encoded by LDH1 or TGL4 or TGL3 or TGL5.
- 1.7738e-06 prot_W0T5P9 [cytoplasm] + pmet_r_3287 [lipid particle] -> H+ [lipid particle] + oleate [lipid particle] + diglyceride (1-16:1, 2-18:1) [lipid particle]. TAG lipase (1-16:1, 2-18:1, 3-18:1), lipid particle (No1), encoded by LDH1.
- diglyceride (1-16:1, 2-18:1) + H2O -> H+ + oleate + 1-monoglyceride (16:1) in the lipid particle. DAG lipase (1-16:1, 2-18:1), lipid particle (EC 3.1.1.3), encoded by TGL3.
- 1.7738e-06 prot_W0T7F0 [cytoplasm] + pmet_r_3287 [lipid particle] -> H+ [lipid particle] + oleate [lipid particle] + diglyceride (1-16:1, 2-18:1) [lipid particle]. TAG lipase (1-16:1, 2-18:1, 3-18:1), lipid particle (No2), encoded by TGL4.
- 1.7738e-06 prot_W0T3Z8 [cytoplasm] + pmet_r_3287 [lipid particle] -> H+ [lipid particle] + oleate [lipid particle] + diglyceride (1-16:1, 2-18:1) [lipid particle]. TAG lipase (1-16:1, 2-18:1, 3-18:1), lipid particle (No3), encoded by TGL3.
- 1.7738e-06 prot_W0T7F0 [cytoplasm] + pmet_r_3286 [lipid particle] -> H+ [lipid particle] + stearate [lipid particle] + diglyceride (1-16:1, 2-18:1) [lipid particle]. TAG lipase (1-16:1, 2-18:1, 3-18:0), lipid particle (No2), encoded by TGL4.
- 1.7738e-06 prot_W0T3Z8 [cytoplasm] + pmet_r_3286 [lipid particle] -> H+ [lipid particle] + stearate [lipid particle] + diglyceride (1-16:1, 2-18:1) [lipid particle]. TAG lipase (1-16:1, 2-18:1, 3-18:0), lipid particle (No3), encoded by TGL3.
- 1.7738e-06 prot_W0T7F0 [cytoplasm] + pmet_r_3285 [lipid particle] -> H+ [lipid particle] + palmitoleate [lipid particle] + diglyceride (1-16:1, 2-18:1) [lipid particle]. TAG lipase (1-16:1, 2-18:1, 3-16:1), lipid particle (No2), encoded by TGL4.
- 1.7738e-06 prot_W0T3Z8 [cytoplasm] + pmet_r_3285 [lipid particle] -> H+ [lipid particle] + palmitoleate [lipid particle] + diglyceride (1-16:1, 2-18:1) [lipid particle]. TAG lipase (1-16:1, 2-18:1, 3-16:1), lipid particle (No3), encoded by TGL3.
- 1.7738e-06 prot_W0T7F0 [cytoplasm] + pmet_r_3284 [lipid particle] -> H+ [lipid particle] + palmitate [lipid particle] + diglyceride (1-16:1, 2-18:1) [lipid particle]. TAG lipase (1-16:1, 2-18:1, 3-16:0), lipid particle (No2), encoded by TGL4.
- 1.7738e-06 prot_W0T3Z8 [cytoplasm] + pmet_r_3284 [lipid particle] -> H+ [lipid particle] + palmitate [lipid particle] + diglyceride (1-16:1, 2-18:1) [lipid particle]. TAG lipase (1-16:1, 2-18:1, 3-16:0), lipid particle (No3), encoded by TGL3.
- palmitoyl-CoA + diglyceride (1-18:0, 2-16:1) -> CoA + triglyceride (1-18:0, 2-16:1, 3-16:0) in the lipid particle. diacylglycerol acyltransferase (1-18:0, 2-16:1, 3-16:0), lipid particle (EC 2.3.1.20, 2.3.1.22), encoded by DGA1.
- triglyceride (1-18:0, 2-16:1, 3-16:0) + H2O -> pmet_r_3272 in the lipid particle. TAG lipase (1-18:0, 2-16:1, 3-16:0), lipid particle (arm), encoded by LDH1 or TGL4 or TGL3 or TGL5.
- 1.7738e-06 prot_W0T5P9 [cytoplasm] + pmet_r_3272 [lipid particle] -> H+ [lipid particle] + palmitate [lipid particle] + diglyceride (1-18:0, 2-16:1) [lipid particle]. TAG lipase (1-18:0, 2-16:1, 3-16:0), lipid particle (No1), encoded by LDH1.
- palmitoleoyl-CoA(4-) + diglyceride (1-18:0, 2-16:1) -> CoA + triglyceride (1-18:0, 2-16:1, 3-16:1) in the lipid particle. diacylglycerol acyltransferase (1-18:0, 2-16:1, 3-16:1), lipid particle (EC 2.3.1.20, 2.3.1.22), encoded by DGA1.
- triglyceride (1-18:0, 2-16:1, 3-16:1) + H2O -> pmet_r_3273 in the lipid particle. TAG lipase (1-18:0, 2-16:1, 3-16:1), lipid particle (arm), encoded by LDH1 or TGL4 or TGL3 or TGL5.
- 1.7738e-06 prot_W0T5P9 [cytoplasm] + pmet_r_3273 [lipid particle] -> H+ [lipid particle] + palmitoleate [lipid particle] + diglyceride (1-18:0, 2-16:1) [lipid particle]. TAG lipase (1-18:0, 2-16:1, 3-16:1), lipid particle (No1), encoded by LDH1.
- stearoyl-CoA + diglyceride (1-18:0, 2-16:1) -> CoA + triglyceride (1-18:0, 2-16:1, 3-18:0) in the lipid particle. diacylglycerol acyltransferase (1-18:0, 2-16:1, 3-18:0), lipid particle (EC 2.3.1.20, 2.3.1.22), encoded by DGA1.
- triglyceride (1-18:0, 2-16:1, 3-18:0) + H2O -> pmet_r_3274 in the lipid particle. TAG lipase (1-18:0, 2-16:1, 3-18:0), lipid particle (arm), encoded by LDH1 or TGL4 or TGL3 or TGL5.
- 1.7738e-06 prot_W0T5P9 [cytoplasm] + pmet_r_3274 [lipid particle] -> H+ [lipid particle] + stearate [lipid particle] + diglyceride (1-18:0, 2-16:1) [lipid particle]. TAG lipase (1-18:0, 2-16:1, 3-18:0), lipid particle (No1), encoded by LDH1.
- oleoyl-CoA + diglyceride (1-18:0, 2-16:1) -> CoA + triglyceride (1-18:0, 2-16:1, 3-18:1) in the lipid particle. diacylglycerol acyltransferase (1-18:0, 2-16:1, 3-18:1), lipid particle (EC 2.3.1.20, 2.3.1.22), encoded by DGA1.
- triglyceride (1-18:0, 2-16:1, 3-18:1) + H2O -> pmet_r_3275 in the lipid particle. TAG lipase (1-18:0, 2-16:1, 3-18:1), lipid particle (arm), encoded by LDH1 or TGL4 or TGL3 or TGL5.
- 1.7738e-06 prot_W0T5P9 [cytoplasm] + pmet_r_3275 [lipid particle] -> H+ [lipid particle] + oleate [lipid particle] + diglyceride (1-18:0, 2-16:1) [lipid particle]. TAG lipase (1-18:0, 2-16:1, 3-18:1), lipid particle (No1), encoded by LDH1.
- diglyceride (1-18:0, 2-16:1) + H2O -> H+ + palmitoleate + 1-monoglyceride (18:0) in the lipid particle. DAG lipase (1-18:0, 2-16:1), lipid particle (EC 3.1.1.3), encoded by TGL3.
- H2O + 1-monoglyceride (18:0) -> H+ + stearate + glycerol in the lipid particle. MAG lipase (1-18:0), lipid particle (EC 3.1.1.23), encoded by YJU3.
- 1.7738e-06 prot_W0T7F0 [cytoplasm] + pmet_r_3275 [lipid particle] -> H+ [lipid particle] + oleate [lipid particle] + diglyceride (1-18:0, 2-16:1) [lipid particle]. TAG lipase (1-18:0, 2-16:1, 3-18:1), lipid particle (No2), encoded by TGL4.
- 1.7738e-06 prot_W0T3Z8 [cytoplasm] + pmet_r_3275 [lipid particle] -> H+ [lipid particle] + oleate [lipid particle] + diglyceride (1-18:0, 2-16:1) [lipid particle]. TAG lipase (1-18:0, 2-16:1, 3-18:1), lipid particle (No3), encoded by TGL3.
- 1.7738e-06 prot_W0T7F0 [cytoplasm] + pmet_r_3274 [lipid particle] -> H+ [lipid particle] + stearate [lipid particle] + diglyceride (1-18:0, 2-16:1) [lipid particle]. TAG lipase (1-18:0, 2-16:1, 3-18:0), lipid particle (No2), encoded by TGL4.
- 1.7738e-06 prot_W0T3Z8 [cytoplasm] + pmet_r_3274 [lipid particle] -> H+ [lipid particle] + stearate [lipid particle] + diglyceride (1-18:0, 2-16:1) [lipid particle]. TAG lipase (1-18:0, 2-16:1, 3-18:0), lipid particle (No3), encoded by TGL3.
- 1.7738e-06 prot_W0T7F0 [cytoplasm] + pmet_r_3273 [lipid particle] -> H+ [lipid particle] + palmitoleate [lipid particle] + diglyceride (1-18:0, 2-16:1) [lipid particle]. TAG lipase (1-18:0, 2-16:1, 3-16:1), lipid particle (No2), encoded by TGL4.
- 1.7738e-06 prot_W0T3Z8 [cytoplasm] + pmet_r_3273 [lipid particle] -> H+ [lipid particle] + palmitoleate [lipid particle] + diglyceride (1-18:0, 2-16:1) [lipid particle]. TAG lipase (1-18:0, 2-16:1, 3-16:1), lipid particle (No3), encoded by TGL3.
- 1.7738e-06 prot_W0T7F0 [cytoplasm] + pmet_r_3272 [lipid particle] -> H+ [lipid particle] + palmitate [lipid particle] + diglyceride (1-18:0, 2-16:1) [lipid particle]. TAG lipase (1-18:0, 2-16:1, 3-16:0), lipid particle (No2), encoded by TGL4.
- 1.7738e-06 prot_W0T3Z8 [cytoplasm] + pmet_r_3272 [lipid particle] -> H+ [lipid particle] + palmitate [lipid particle] + diglyceride (1-18:0, 2-16:1) [lipid particle]. TAG lipase (1-18:0, 2-16:1, 3-16:0), lipid particle (No3), encoded by TGL3.
- palmitoyl-CoA + diglyceride (1-18:0, 2-18:1) -> CoA + triglyceride (1-18:0, 2-18:1, 3-16:0) in the lipid particle. diacylglycerol acyltransferase (1-18:0, 2-18:1, 3-16:0), lipid particle (EC 2.3.1.20, 2.3.1.22), encoded by DGA1.
- triglyceride (1-18:0, 2-18:1, 3-16:0) + H2O -> pmet_r_3288 in the lipid particle. TAG lipase (1-18:0, 2-18:1, 3-16:0), lipid particle (arm), encoded by LDH1 or TGL4 or TGL3 or TGL5.
- 1.7738e-06 prot_W0T5P9 [cytoplasm] + pmet_r_3288 [lipid particle] -> H+ [lipid particle] + palmitate [lipid particle] + diglyceride (1-18:0, 2-18:1) [lipid particle]. TAG lipase (1-18:0, 2-18:1, 3-16:0), lipid particle (No1), encoded by LDH1.
- palmitoleoyl-CoA(4-) + diglyceride (1-18:0, 2-18:1) -> CoA + triglyceride (1-18:0, 2-18:1, 3-16:1) in the lipid particle. diacylglycerol acyltransferase (1-18:0, 2-18:1, 3-16:1), lipid particle (EC 2.3.1.20, 2.3.1.22), encoded by DGA1.
- triglyceride (1-18:0, 2-18:1, 3-16:1) + H2O -> pmet_r_3289 in the lipid particle. TAG lipase (1-18:0, 2-18:1, 3-16:1), lipid particle (arm), encoded by LDH1 or TGL4 or TGL3 or TGL5.
- 1.7738e-06 prot_W0T5P9 [cytoplasm] + pmet_r_3289 [lipid particle] -> H+ [lipid particle] + palmitoleate [lipid particle] + diglyceride (1-18:0, 2-18:1) [lipid particle]. TAG lipase (1-18:0, 2-18:1, 3-16:1), lipid particle (No1), encoded by LDH1.
- stearoyl-CoA + diglyceride (1-18:0, 2-18:1) -> CoA + triglyceride (1-18:0, 2-18:1, 3-18:0) in the lipid particle. diacylglycerol acyltransferase (1-18:0, 2-18:1, 3-18:0), lipid particle (EC 2.3.1.20, 2.3.1.22), encoded by DGA1.
- triglyceride (1-18:0, 2-18:1, 3-18:0) + H2O -> pmet_r_3290 in the lipid particle. TAG lipase (1-18:0, 2-18:1, 3-18:0), lipid particle (arm), encoded by LDH1 or TGL4 or TGL3 or TGL5.
- 1.7738e-06 prot_W0T5P9 [cytoplasm] + pmet_r_3290 [lipid particle] -> H+ [lipid particle] + stearate [lipid particle] + diglyceride (1-18:0, 2-18:1) [lipid particle]. TAG lipase (1-18:0, 2-18:1, 3-18:0), lipid particle (No1), encoded by LDH1.
- oleoyl-CoA + diglyceride (1-18:0, 2-18:1) -> CoA + triglyceride (1-18:0, 2-18:1, 3-18:1) in the lipid particle. diacylglycerol acyltransferase (1-18:0, 2-18:1, 3-18:1), lipid particle (EC 2.3.1.20, 2.3.1.22), encoded by DGA1.
- triglyceride (1-18:0, 2-18:1, 3-18:1) + H2O -> pmet_r_3291 in the lipid particle. TAG lipase (1-18:0, 2-18:1, 3-18:1), lipid particle (arm), encoded by LDH1 or TGL4 or TGL3 or TGL5.
- 1.7738e-06 prot_W0T5P9 [cytoplasm] + pmet_r_3291 [lipid particle] -> H+ [lipid particle] + oleate [lipid particle] + diglyceride (1-18:0, 2-18:1) [lipid particle]. TAG lipase (1-18:0, 2-18:1, 3-18:1), lipid particle (No1), encoded by LDH1.
- diglyceride (1-18:0, 2-18:1) + H2O -> H+ + oleate + 1-monoglyceride (18:0) in the lipid particle. DAG lipase (1-18:0, 2-18:1), lipid particle (EC 3.1.1.3), encoded by TGL3.
- 1.7738e-06 prot_W0T7F0 [cytoplasm] + pmet_r_3291 [lipid particle] -> H+ [lipid particle] + oleate [lipid particle] + diglyceride (1-18:0, 2-18:1) [lipid particle]. TAG lipase (1-18:0, 2-18:1, 3-18:1), lipid particle (No2), encoded by TGL4.
- 1.7738e-06 prot_W0T3Z8 [cytoplasm] + pmet_r_3291 [lipid particle] -> H+ [lipid particle] + oleate [lipid particle] + diglyceride (1-18:0, 2-18:1) [lipid particle]. TAG lipase (1-18:0, 2-18:1, 3-18:1), lipid particle (No3), encoded by TGL3.
- 1.7738e-06 prot_W0T7F0 [cytoplasm] + pmet_r_3290 [lipid particle] -> H+ [lipid particle] + stearate [lipid particle] + diglyceride (1-18:0, 2-18:1) [lipid particle]. TAG lipase (1-18:0, 2-18:1, 3-18:0), lipid particle (No2), encoded by TGL4.
- 1.7738e-06 prot_W0T3Z8 [cytoplasm] + pmet_r_3290 [lipid particle] -> H+ [lipid particle] + stearate [lipid particle] + diglyceride (1-18:0, 2-18:1) [lipid particle]. TAG lipase (1-18:0, 2-18:1, 3-18:0), lipid particle (No3), encoded by TGL3.
- 1.7738e-06 prot_W0T7F0 [cytoplasm] + pmet_r_3289 [lipid particle] -> H+ [lipid particle] + palmitoleate [lipid particle] + diglyceride (1-18:0, 2-18:1) [lipid particle]. TAG lipase (1-18:0, 2-18:1, 3-16:1), lipid particle (No2), encoded by TGL4.
- 1.7738e-06 prot_W0T3Z8 [cytoplasm] + pmet_r_3289 [lipid particle] -> H+ [lipid particle] + palmitoleate [lipid particle] + diglyceride (1-18:0, 2-18:1) [lipid particle]. TAG lipase (1-18:0, 2-18:1, 3-16:1), lipid particle (No3), encoded by TGL3.
- 1.7738e-06 prot_W0T7F0 [cytoplasm] + pmet_r_3288 [lipid particle] -> H+ [lipid particle] + palmitate [lipid particle] + diglyceride (1-18:0, 2-18:1) [lipid particle]. TAG lipase (1-18:0, 2-18:1, 3-16:0), lipid particle (No2), encoded by TGL4.
- 1.7738e-06 prot_W0T3Z8 [cytoplasm] + pmet_r_3288 [lipid particle] -> H+ [lipid particle] + palmitate [lipid particle] + diglyceride (1-18:0, 2-18:1) [lipid particle]. TAG lipase (1-18:0, 2-18:1, 3-16:0), lipid particle (No3), encoded by TGL3.
- palmitoyl-CoA + diglyceride (1-18:1, 2-16:1) -> CoA + triglyceride (1-18:1, 2-16:1, 3-16:0) in the lipid particle. diacylglycerol acyltransferase (1-18:1, 2-16:1, 3-16:0), lipid particle (EC 2.3.1.20, 2.3.1.22), encoded by DGA1.
- triglyceride (1-18:1, 2-16:1, 3-16:0) + H2O -> pmet_r_3276 in the lipid particle. TAG lipase (1-18:1, 2-16:1, 3-16:0), lipid particle (arm), encoded by LDH1 or TGL4 or TGL3 or TGL5.
- 1.7738e-06 prot_W0T5P9 [cytoplasm] + pmet_r_3276 [lipid particle] -> H+ [lipid particle] + palmitate [lipid particle] + diglyceride (1-18:1, 2-16:1) [lipid particle]. TAG lipase (1-18:1, 2-16:1, 3-16:0), lipid particle (No1), encoded by LDH1.
- palmitoleoyl-CoA(4-) + diglyceride (1-18:1, 2-16:1) -> CoA + triglyceride (1-18:1, 2-16:1, 3-16:1) in the lipid particle. diacylglycerol acyltransferase (1-18:1, 2-16:1, 3-16:1), lipid particle (EC 2.3.1.20, 2.3.1.22), encoded by DGA1.
- triglyceride (1-18:1, 2-16:1, 3-16:1) + H2O -> pmet_r_3277 in the lipid particle. TAG lipase (1-18:1, 2-16:1, 3-16:1), lipid particle (arm), encoded by LDH1 or TGL4 or TGL3 or TGL5.
- 1.7738e-06 prot_W0T5P9 [cytoplasm] + pmet_r_3277 [lipid particle] -> H+ [lipid particle] + palmitoleate [lipid particle] + diglyceride (1-18:1, 2-16:1) [lipid particle]. TAG lipase (1-18:1, 2-16:1, 3-16:1), lipid particle (No1), encoded by LDH1.
- stearoyl-CoA + diglyceride (1-18:1, 2-16:1) -> CoA + triglyceride (1-18:1, 2-16:1, 3-18:0) in the lipid particle. diacylglycerol acyltransferase (1-18:1, 2-16:1, 3-18:0), lipid particle (EC 2.3.1.20, 2.3.1.22), encoded by DGA1.
- triglyceride (1-18:1, 2-16:1, 3-18:0) + H2O -> pmet_r_3278 in the lipid particle. TAG lipase (1-18:1, 2-16:1, 3-18:0), lipid particle (arm), encoded by LDH1 or TGL4 or TGL3 or TGL5.
- 1.7738e-06 prot_W0T5P9 [cytoplasm] + pmet_r_3278 [lipid particle] -> H+ [lipid particle] + stearate [lipid particle] + diglyceride (1-18:1, 2-16:1) [lipid particle]. TAG lipase (1-18:1, 2-16:1, 3-18:0), lipid particle (No1), encoded by LDH1.
- oleoyl-CoA + diglyceride (1-18:1, 2-16:1) -> CoA + triglyceride (1-18:1, 2-16:1, 3-18:1) in the lipid particle. diacylglycerol acyltransferase (1-18:1, 2-16:1, 3-18:1), lipid particle (EC 2.3.1.20, 2.3.1.22), encoded by DGA1.
- triglyceride (1-18:1, 2-16:1, 3-18:1) + H2O -> pmet_r_3279 in the lipid particle. TAG lipase (1-18:1, 2-16:1, 3-18:1), lipid particle (arm), encoded by LDH1 or TGL4 or TGL3 or TGL5.
- 1.7738e-06 prot_W0T5P9 [cytoplasm] + pmet_r_3279 [lipid particle] -> H+ [lipid particle] + oleate [lipid particle] + diglyceride (1-18:1, 2-16:1) [lipid particle]. TAG lipase (1-18:1, 2-16:1, 3-18:1), lipid particle (No1), encoded by LDH1.
- diglyceride (1-18:1, 2-16:1) + H2O -> H+ + palmitoleate + 1-monoglyceride (18:1) in the lipid particle. DAG lipase (1-18:1, 2-16:1), lipid particle (EC 3.1.1.3), encoded by TGL3.
- H2O + 1-monoglyceride (18:1) -> H+ + oleate + glycerol in the lipid particle. MAG lipase (1-18:1), lipid particle (EC 3.1.1.23), encoded by YJU3.
- 1.7738e-06 prot_W0T7F0 [cytoplasm] + pmet_r_3279 [lipid particle] -> H+ [lipid particle] + oleate [lipid particle] + diglyceride (1-18:1, 2-16:1) [lipid particle]. TAG lipase (1-18:1, 2-16:1, 3-18:1), lipid particle (No2), encoded by TGL4.
- 1.7738e-06 prot_W0T3Z8 [cytoplasm] + pmet_r_3279 [lipid particle] -> H+ [lipid particle] + oleate [lipid particle] + diglyceride (1-18:1, 2-16:1) [lipid particle]. TAG lipase (1-18:1, 2-16:1, 3-18:1), lipid particle (No3), encoded by TGL3.
- 1.7738e-06 prot_W0T7F0 [cytoplasm] + pmet_r_3278 [lipid particle] -> H+ [lipid particle] + stearate [lipid particle] + diglyceride (1-18:1, 2-16:1) [lipid particle]. TAG lipase (1-18:1, 2-16:1, 3-18:0), lipid particle (No2), encoded by TGL4.
- 1.7738e-06 prot_W0T3Z8 [cytoplasm] + pmet_r_3278 [lipid particle] -> H+ [lipid particle] + stearate [lipid particle] + diglyceride (1-18:1, 2-16:1) [lipid particle]. TAG lipase (1-18:1, 2-16:1, 3-18:0), lipid particle (No3), encoded by TGL3.
- 1.7738e-06 prot_W0T7F0 [cytoplasm] + pmet_r_3277 [lipid particle] -> H+ [lipid particle] + palmitoleate [lipid particle] + diglyceride (1-18:1, 2-16:1) [lipid particle]. TAG lipase (1-18:1, 2-16:1, 3-16:1), lipid particle (No2), encoded by TGL4.
- 1.7738e-06 prot_W0T3Z8 [cytoplasm] + pmet_r_3277 [lipid particle] -> H+ [lipid particle] + palmitoleate [lipid particle] + diglyceride (1-18:1, 2-16:1) [lipid particle]. TAG lipase (1-18:1, 2-16:1, 3-16:1), lipid particle (No3), encoded by TGL3.
- 1.7738e-06 prot_W0T7F0 [cytoplasm] + pmet_r_3276 [lipid particle] -> H+ [lipid particle] + palmitate [lipid particle] + diglyceride (1-18:1, 2-16:1) [lipid particle]. TAG lipase (1-18:1, 2-16:1, 3-16:0), lipid particle (No2), encoded by TGL4.
- 1.7738e-06 prot_W0T3Z8 [cytoplasm] + pmet_r_3276 [lipid particle] -> H+ [lipid particle] + palmitate [lipid particle] + diglyceride (1-18:1, 2-16:1) [lipid particle]. TAG lipase (1-18:1, 2-16:1, 3-16:0), lipid particle (No3), encoded by TGL3.
- palmitoyl-CoA + diglyceride (1-18:1, 2-18:1) -> CoA + triglyceride (1-18:1, 2-18:1, 3-16:0) in the lipid particle. diacylglycerol acyltransferase (1-18:1, 2-18:1, 3-16:0), lipid particle (EC 2.3.1.20, 2.3.1.22), encoded by DGA1.
- triglyceride (1-18:1, 2-18:1, 3-16:0) + H2O -> pmet_r_3292 in the lipid particle. TAG lipase (1-18:1, 2-18:1, 3-16:0), lipid particle (arm), encoded by LDH1 or TGL4 or TGL3 or TGL5.
- 1.7738e-06 prot_W0T5P9 [cytoplasm] + pmet_r_3292 [lipid particle] -> H+ [lipid particle] + palmitate [lipid particle] + diglyceride (1-18:1, 2-18:1) [lipid particle]. TAG lipase (1-18:1, 2-18:1, 3-16:0), lipid particle (No1), encoded by LDH1.
- palmitoleoyl-CoA(4-) + diglyceride (1-18:1, 2-18:1) -> CoA + triglyceride (1-18:1, 2-18:1, 3-16:1) in the lipid particle. diacylglycerol acyltransferase (1-18:1, 2-18:1, 3-16:1), lipid particle (EC 2.3.1.20, 2.3.1.22), encoded by DGA1.
- triglyceride (1-18:1, 2-18:1, 3-16:1) + H2O -> pmet_r_3293 in the lipid particle. TAG lipase (1-18:1, 2-18:1, 3-16:1), lipid particle (arm), encoded by LDH1 or TGL4 or TGL3 or TGL5.
- 1.7738e-06 prot_W0T5P9 [cytoplasm] + pmet_r_3293 [lipid particle] -> H+ [lipid particle] + palmitoleate [lipid particle] + diglyceride (1-18:1, 2-18:1) [lipid particle]. TAG lipase (1-18:1, 2-18:1, 3-16:1), lipid particle (No1), encoded by LDH1.
- stearoyl-CoA + diglyceride (1-18:1, 2-18:1) -> CoA + triglyceride (1-18:1, 2-18:1, 3-18:0) in the lipid particle. diacylglycerol acyltransferase (1-18:1, 2-18:1, 3-18:0), lipid particle (EC 2.3.1.20, 2.3.1.22), encoded by DGA1.
- triglyceride (1-18:1, 2-18:1, 3-18:0) + H2O -> pmet_r_3294 in the lipid particle. TAG lipase (1-18:1, 2-18:1, 3-18:0), lipid particle (arm), encoded by LDH1 or TGL4 or TGL3 or TGL5.
- 1.7738e-06 prot_W0T5P9 [cytoplasm] + pmet_r_3294 [lipid particle] -> H+ [lipid particle] + stearate [lipid particle] + diglyceride (1-18:1, 2-18:1) [lipid particle]. TAG lipase (1-18:1, 2-18:1, 3-18:0), lipid particle (No1), encoded by LDH1.
- oleoyl-CoA + diglyceride (1-18:1, 2-18:1) -> CoA + triglyceride (1-18:1, 2-18:1, 3-18:1) in the lipid particle. diacylglycerol acyltransferase (1-18:1, 2-18:1, 3-18:1), lipid particle (EC 2.3.1.20, 2.3.1.22), encoded by DGA1.
- triglyceride (1-18:1, 2-18:1, 3-18:1) + H2O -> pmet_r_3295 in the lipid particle. TAG lipase (1-18:1, 2-18:1, 3-18:1), lipid particle (arm), encoded by LDH1 or TGL4 or TGL3 or TGL5.
- 1.7738e-06 prot_W0T5P9 [cytoplasm] + pmet_r_3295 [lipid particle] -> H+ [lipid particle] + oleate [lipid particle] + diglyceride (1-18:1, 2-18:1) [lipid particle]. TAG lipase (1-18:1, 2-18:1, 3-18:1), lipid particle (No1), encoded by LDH1.
- diglyceride (1-18:1, 2-18:1) + H2O -> H+ + oleate + 1-monoglyceride (18:1) in the lipid particle. DAG lipase (1-18:1, 2-18:1), lipid particle (EC 3.1.1.3), encoded by TGL3.
- 1.7738e-06 prot_W0T7F0 [cytoplasm] + pmet_r_3295 [lipid particle] -> H+ [lipid particle] + oleate [lipid particle] + diglyceride (1-18:1, 2-18:1) [lipid particle]. TAG lipase (1-18:1, 2-18:1, 3-18:1), lipid particle (No2), encoded by TGL4.
- 1.7738e-06 prot_W0T3Z8 [cytoplasm] + pmet_r_3295 [lipid particle] -> H+ [lipid particle] + oleate [lipid particle] + diglyceride (1-18:1, 2-18:1) [lipid particle]. TAG lipase (1-18:1, 2-18:1, 3-18:1), lipid particle (No3), encoded by TGL3.
- 1.7738e-06 prot_W0T7F0 [cytoplasm] + pmet_r_3294 [lipid particle] -> H+ [lipid particle] + stearate [lipid particle] + diglyceride (1-18:1, 2-18:1) [lipid particle]. TAG lipase (1-18:1, 2-18:1, 3-18:0), lipid particle (No2), encoded by TGL4.
- 1.7738e-06 prot_W0T3Z8 [cytoplasm] + pmet_r_3294 [lipid particle] -> H+ [lipid particle] + stearate [lipid particle] + diglyceride (1-18:1, 2-18:1) [lipid particle]. TAG lipase (1-18:1, 2-18:1, 3-18:0), lipid particle (No3), encoded by TGL3.
- 1.7738e-06 prot_W0T7F0 [cytoplasm] + pmet_r_3293 [lipid particle] -> H+ [lipid particle] + palmitoleate [lipid particle] + diglyceride (1-18:1, 2-18:1) [lipid particle]. TAG lipase (1-18:1, 2-18:1, 3-16:1), lipid particle (No2), encoded by TGL4.
- 1.7738e-06 prot_W0T3Z8 [cytoplasm] + pmet_r_3293 [lipid particle] -> H+ [lipid particle] + palmitoleate [lipid particle] + diglyceride (1-18:1, 2-18:1) [lipid particle]. TAG lipase (1-18:1, 2-18:1, 3-16:1), lipid particle (No3), encoded by TGL3.
- 1.7738e-06 prot_W0T7F0 [cytoplasm] + pmet_r_3292 [lipid particle] -> H+ [lipid particle] + palmitate [lipid particle] + diglyceride (1-18:1, 2-18:1) [lipid particle]. TAG lipase (1-18:1, 2-18:1, 3-16:0), lipid particle (No2), encoded by TGL4.
- 1.7738e-06 prot_W0T3Z8 [cytoplasm] + pmet_r_3292 [lipid particle] -> H+ [lipid particle] + palmitate [lipid particle] + diglyceride (1-18:1, 2-18:1) [lipid particle]. TAG lipase (1-18:1, 2-18:1, 3-16:0), lipid particle (No3), encoded by TGL3.